L-phenylalanine biosynthesis in Novosphingobium resinovorum

Class: Amino-acid biosynthesis. Proteins placed by automatic annotation (unreviewed entries).

Sub-pathway: phenylpyruvate from prephenate
Step 1 of 1: prephenate dehydratase (EC 4.2.1.51). Genes: BES08_14660 (A0A031JQJ7)
  prephenate + H(+) = 3-phenylpyruvate + CO2 + H2O [RHEA:21648]
